Mevalonate pathway

Organism: Arachis ipaensis
Source: Plant Reactome R-AIP-1119615; GO: isoprenoid biosynthetic process (GO:0008299)

Inferred computationally, by protein orthology, from the curated rice pathway; names of forms and residue numbers follow that pathway's proteins.

Parent pathway: Secondary metabolism

Steps, following the curated links (steps without a link are placed after those that make their inputs):

Step 1: Acetyl-CoA C-acetyltransferase
Equation: 2 Ac-CoA => ACA-CoA + CoA-SH
Compartment: cytosol
Catalysed by: Homologues of acetyl-CoA acetyltransferase (LOC_OS09G07830.1), acetyl-CoA C-acetyltransferase activity (EC 2.3.1.9)
Where:
  Ac-CoA = acetyl-CoA(4-)
  ACA-CoA = acetoacetyl-CoA(4-)
  CoA-SH = coenzyme A(4-)
  Homologues of acetyl-CoA acetyltransferase (LOC_OS09G07830.1) = any of Araip.2PB8F, Araip.D721W
Next: step 2

Step 2: Hydroxymethylglutaryl-CoA synthase
Equation: ACA-CoA + Ac-CoA + H2O => bHMG-CoA + CoA-SH
Compartment: cytosol
Catalysed by: Homologues of hydroxymethylglutaryl-CoA synthase (LOC_OS08G43170.1), hydroxymethylglutaryl-CoA synthase activity (EC 2.3.3.10)
Where:
  bHMG-CoA = (3S)-3-hydroxy-3-methylglutaryl-CoA(5-)
  Homologues of hydroxymethylglutaryl-CoA synthase (LOC_OS08G43170.1) = any of Araip.VAS61, Araip.YUE7J, Araip.A515G
Next: step 3

Step 3: Hydroxymethylglutaryl-CoA reductase (NADPH)
Equation: bHMG-CoA + 2 NADPH => CoA-SH + 2 NADP+ + (R)-mevalonate
Compartment: cytosol
Catalysed by: Homologues of 3-hydroxy-3-methylglutaryl-coenzyme A reductase (LOC_OS08G40180.1), hydroxymethylglutaryl-CoA reductase (NADPH) activity (EC 1.1.1.34)
Where:
  (R)-mevalonate = mevalonic acid
  Homologues of 3-hydroxy-3-methylglutaryl-coenzyme A reductase (LOC_OS08G40180.1) = any of Araip.BM7DX, Araip.5ZJ1R
Next: step 4

Step 4: mevalonate kinase
Equation: (R)-mevalonate + ATP => MVA5P + ADP
Compartment: cytosol
Catalysed by: Homologues of phosphomevalonate kinase (LOC_OS10G18220.1), mevalonate kinase activity (EC 2.7.1.36)
Where:
  MVA5P = (R)-5-phosphonatomevalonate(3-)
  Homologues of phosphomevalonate kinase (LOC_OS10G18220.1) = any of Araip.HC89W, Araip.60EAB

Step 5: diphosphomevalonate decarboxylase
Equation: MVA5PP + ATP => Pi + CO2 + ADP + IPPP
Compartment: cytosol
Catalysed by: Araip.ET47Y, diphosphomevalonate decarboxylase activity (EC 4.1.1.33)
Where:
  MVA5PP = (R)-5-diphosphonatomevalonate(4-)
  IPPP = isopentenyl diphosphate(3-)
Leads on, in another pathway, to: Isopentenyl-diphosphate delta-isomerase (in Methylerythritol phosphate pathway)

Step 6: isopentenyl-diphosphate delta-isomerase
Equation: IPPP => DMAPP
Compartment: plastid stroma
Catalysed by: Araip.SNW0B, isopentenyl-diphosphate delta-isomerase activity (EC 5.3.3.2)
Where:
  DMAPP = prenyl diphosphate
Follows, from another pathway: 1-hydroxy-2-methyl-2-(E)-butenyl 4-diphosphate+NAD(P)H+H+->delta3-isopentenyl-PP+NAD(P)++H2O (in Methylerythritol phosphate pathway)

Members (11): Araip.2PB8F, Araip.5ZJ1R, Araip.60EAB, Araip.A515G, Araip.BM7DX, Araip.D721W, Araip.ET47Y, Araip.HC89W, Araip.SNW0B, Araip.VAS61, Araip.YUE7J